Organism: Mycolicibacterium canariasense. Proteins placed by automatic annotation (unreviewed entries).

Member: phosphoenolpyruvate carboxykinase (GTP) (EC 4.1.1.32). Genes: pckG (RMCC_6670, A0A117ICK9)
  oxaloacetate + GTP = phosphoenolpyruvate + GDP + CO2 [RHEA:10388]
Member: fructose-bisphosphatase (EC 3.1.3.11). Genes: glpX (RMCC_4350, A0A117IB54)
  beta-D-fructose 1,6-bisphosphate + H2O = beta-D-fructose 6-phosphate + phosphate [RHEA:11064]
Member: pyruvate, water dikinase (EC 2.7.9.2). Genes: RMCC_0548 (A0A100W8F6)
  pyruvate + ATP + H2O = phosphoenolpyruvate + AMP + phosphate + 2 H(+) [RHEA:11364]
Member: glucose-6-phosphate isomerase (EC 5.3.1.9). Genes: pgi (RMCC_5590, A0A117IBW8)
  alpha-D-glucose 6-phosphate = beta-D-fructose 6-phosphate [RHEA:11816]
Member: triose-phosphate isomerase (EC 5.3.1.1). Genes: tpiA (RMCC_1177, A0A100W9P0)
  D-glyceraldehyde 3-phosphate = dihydroxyacetone phosphate [RHEA:18585]
Member: pyruvate carboxylase (EC 6.4.1.1). Genes: pyc (RMCC_2132, A0A100WBN6)
  hydrogencarbonate + pyruvate + ATP = oxaloacetate + ADP + phosphate + H(+) [RHEA:20844]

Pathway: gluconeogenesis (carbohydrate biosynthesis) in Mycolicibacterium canariasense.
